TRNA-queuosine biosynthesis in Enteractinococcus helveticum

Class: tRNA modification. Proteins placed by automatic annotation (unreviewed entries).

Member: tRNA-guanosine(34) preQ1 transglycosylase (EC 2.4.2.29). Genes: tgt (A6F49_03075, A0A1B7M3I7)
  7-aminomethyl-7-carbaguanine + guanosine(34) in tRNA = 7-aminomethyl-7-carbaguanosine(34) in tRNA + guanine [RHEA:24104]
